A KEGG organism pathway
Organism: Aerococcus sp. Group 1 (Prokaryotes > Bacteria > Bacilli > Aerococcus)
Genes are placed on KEGG's reference pathway by orthology. The organism may not use every step.
Only part of this genome's gene assignments is listed here.

## Reactions
  sn-Glycero-3-phosphocholine => sn-Glycerol 3-phosphate + Choline. sn-Glycero-3-phosphocholine + H2O <=> Choline + sn-Glycerol 3-phosphate (R01030, EC 3.1.4.46). Catalysed by glycerophosphoryl diester phosphodiesterase: HMPREF9243_0411.
  sn-Glycerol 3-phosphate <=> Glycerone phosphate. sn-Glycerol 3-phosphate + NAD+ <=> Glycerone phosphate + NADH + H+ (R00842, EC 1.1.1.94). Catalysed by glycerol-3-phosphate dehydrogenase (NAD(P)+): gpsA (HMPREF9243_0344).
  1-Acyl-sn-glycerol 3-phosphate => Phosphatidate. Phosphatidate + CoA <=> 1-Acyl-sn-glycerol 3-phosphate + Acyl-CoA (R02241, EC 2.3.1.51). Catalysed by 1-acyl-sn-glycerol-3-phosphate acyltransferase: HMPREF9243_1177.
  sn-Glycerol 3-phosphate <=> Glycerone phosphate. sn-Glycerol 3-phosphate + NADP+ <=> Glycerone phosphate + NADPH + H+ (R00844, EC 1.1.1.94). Catalysed by glycerol-3-phosphate dehydrogenase (NAD(P)+): gpsA.
  sn-Glycerol 3-phosphate <=> Glycerone phosphate. sn-Glycerol 3-phosphate + Oxygen <=> Glycerone phosphate + Hydrogen peroxide (R00846, EC 1.1.3.21). Catalysed by alpha-glycerophosphate oxidase: HMPREF9243_0955.
  sn-Glycero-3-phosphoethanolamine => Ethanolamine + sn-Glycerol 3-phosphate. sn-Glycero-3-phosphoethanolamine + H2O <=> Ethanolamine + sn-Glycerol 3-phosphate (R01470, EC 3.1.4.46). Catalysed by glycerophosphoryl diester phosphodiesterase: HMPREF9243_0411.
  CDP-diacylglycerol => Phosphatidylglycerophosphate. CDP-diacylglycerol + sn-Glycerol 3-phosphate <=> CMP + Phosphatidylglycerophosphate (R01801, EC 2.7.8.5). Catalysed by CDP-diacylglycerol---glycerol-3-phosphate 3-phosphatidyltransferase: pgsA (HMPREF9243_1389).
  Phosphatidylglycerophosphate => Phosphatidylglycerol. Phosphatidylglycerophosphate + H2O <=> Phosphatidylglycerol + Orthophosphate (R02029, EC 3.1.3.27). Catalysed by phosphatidylglycerophosphatase: yqeG (HMPREF9243_1435).

Name of this pathway: Glycerophospholipid metabolism - Aerococcus sp. Group 1
KEGG pathway aur00564
Class: Metabolism > Lipid metabolism
